UDP-N-acetyl-alpha-D-glucosamine biosynthesis in Mycolicibacterium alvei

Class: Nucleotide-sugar biosynthesis. Proteins placed by automatic annotation (unreviewed entries).

Sub-pathway: UDP-N-acetyl-alpha-D-glucosamine from N-acetyl-alpha-D-glucosamine 1-phosphate
Step 1 of 1: UDP-N-acetylglucosamine diphosphorylase (EC 2.7.7.23); glucosamine-1-phosphate N-acetyltransferase (EC 2.3.1.157). Genes: glmU (MALV_47120, A0A6N4V149)
  N-acetyl-alpha-D-glucosamine 1-phosphate + UTP + H(+) = UDP-N-acetyl-alpha-D-glucosamine + diphosphate [RHEA:13509]
  alpha-D-glucosamine 1-phosphate + acetyl-CoA = N-acetyl-alpha-D-glucosamine 1-phosphate + CoA + H(+) [RHEA:13725]
